NAD(+) biosynthesis in Flavobacterium terrae

Class: Cofactor biosynthesis. Proteins placed by automatic annotation (unreviewed entries).

Sub-pathway: quinolinate from L-kynurenine
Step 1 of 3: kynurenine 3-monooxygenase (EC 1.14.13.9). Genes: kmo (SAMN05444363_0908, A0A1M6BS41)
  L-kynurenine + NADPH + O2 + H(+) = 3-hydroxy-L-kynurenine + NADP(+) + H2O [RHEA:20545]
Step 2 of 3: kynureninase (EC 3.7.1.3). Genes: kynU (SAMN05444363_0903, A0A1M6BRB6)
  L-kynurenine + H2O = anthranilate + L-alanine + H(+) [RHEA:16813]
  3-hydroxy-L-kynurenine + H2O = 3-hydroxyanthranilate + L-alanine + H(+) [RHEA:25143]
Step 3 of 3: 3-hydroxyanthranilate 3,4-dioxygenase (EC 1.13.11.6). Genes: nbaC (SAMN05444363_0514, A0A1M6B1V6)
  3-hydroxyanthranilate + O2 = (2Z,4Z)-2-amino-3-carboxymuconate 6-semialdehyde [RHEA:17953]

Sub-pathway: nicotinate D-ribonucleotide from quinolinate
Step 1 of 1: nicotinate-nucleotide diphosphorylase (carboxylating) (EC 2.4.2.19). Genes: SAMN05444363_2196 (A0A1M6F8Z3)
  nicotinate beta-D-ribonucleotide + CO2 + diphosphate = quinolinate + 5-phospho-alpha-D-ribose 1-diphosphate + 2 H(+) [RHEA:12733]

Sub-pathway: deamido-NAD(+) from nicotinate D-ribonucleotide
Step 1 of 1: nicotinate-nucleotide adenylyltransferase (EC 2.7.7.18). Genes: nadD (SAMN05444363_0548, A0A1M6B465)
  nicotinate beta-D-ribonucleotide + ATP + H(+) = deamido-NAD(+) + diphosphate [RHEA:22860]

Sub-pathway: NAD(+) from deamido-NAD(+) (ammonia route)
Step 1 of 1: NAD(+) synthase (EC 6.3.1.5). Genes: SAMN05444363_1584 (A0A1M6DRC9)
  deamido-NAD(+) + NH4(+) + ATP = AMP + diphosphate + NAD(+) + H(+) [RHEA:21188]
